AGORA2 Clostridium senegalense JC122: Purine synthesis
Organism: Clostridium senegalense JC122
11 reactions and 9 genes.

1. adenylsuccinate lyase, EC 4.3.2.2
   N6-(1,2-Dicarboxyethyl)-AMP <=> AMP + Fumarate  (cytosol)
   Genes: CSGHG_RS13105
   Rhea 16856; KEGG R01083; MetaNetX MNXR95493

2. adenylosuccinate lyase, EC 4.3.2.2
   (S)-2-[5-Amino-1-(5-phospho-D-ribosyl)imidazole-4-carboxamido]succinate <=> 5-Amino-1-(5-Phospho-D-ribosyl)imidazole-4-carboxamide + Fumarate  (cytosol)
   Genes: CSGHG_RS13105
   MetaNetX MNXR95494

3. Phosphoribosylaminoimidazolecarboxamide Formyltransferase, EC 2.1.2.3
   10-Formyltetrahydrofolate + 5-Amino-1-(5-Phospho-D-ribosyl)imidazole-4-carboxamide <=> 5-Formamido-1-(5-phospho-D-ribosyl)imidazole-4-carboxamide + 5,6,7,8-Tetrahydrofolate  (cytosol)
   Genes: CSGHG_RS09525 and CSGHG_RS09525
   Rhea 22195; KEGG R04560; MetaNetX MNXR95639

4. IMP Cyclohydrolase, EC 2.1.2.3, 3.5.4.10
   H2O + IMP <=> 5-Formamido-1-(5-phospho-D-ribosyl)imidazole-4-carboxamide  (cytosol)
   Genes: CSGHG_RS09525 and CSGHG_RS09525
   Rhea 18448; KEGG R01127; MetaNetX MNXR100783

5. Glutamine Phosphoribosyldiphosphate Amidotransferase, EC 2.4.2.14
   L-glutamine + H2O + 5-Phospho-alpha-D-ribose 1-diphosphate => L-glutamate + Diphosphate + 5-Phospho-beta-D-ribosylamine  (cytosol)
   Genes: CSGHG_RS09540
   Rhea 14908; KEGG R01072; MetaNetX MNXR100287

6. phosphoribosylglycinamide synthetase, EC 6.3.4.13
   ATP + Glycine + 5-Phospho-beta-D-ribosylamine => ADP + N1-(5-Phospho-D-ribosyl)glycinamide + H+ + phosphate  (cytosol)
   Genes: CSGHG_RS09520
   MetaNetX MNXR69784

7. phosphoribosylglycinamide formyltransferase, irreversible, EC 2.1.2.2
   10-Formyltetrahydrofolate + N1-(5-Phospho-D-ribosyl)glycinamide => N2-Formyl-N1-(5-phospho-D-ribosyl)glycinamide + H+ + 5,6,7,8-Tetrahydrofolate  (cytosol)
   Genes: CSGHG_RS09530
   MetaNetX MNXR2551

8. Phosphoribosylformylglycinamidine Synthase, EC 6.3.5.3
   ATP + N2-Formyl-N1-(5-phospho-D-ribosyl)glycinamide + L-glutamine + H2O => ADP + 2-(Formamido)-N1-(5-phospho-D-ribosyl)acetamidine + L-glutamate + H+ + phosphate  (cytosol)
   Genes: CSGHG_RS09555 and CSGHG_RS09555 and unknown gene
   MetaNetX MNXR103165

9. phosphoribosylaminoimidazole synthase, EC 6.3.3.1
   ATP + 2-(Formamido)-N1-(5-phospho-D-ribosyl)acetamidine => ADP + 5-amino-1-(5-phospho-D-ribosyl)imidazole + 2 H+ + phosphate  (cytosol)
   Genes: CSGHG_RS09535
   MetaNetX MNXR103157

10. Phosphoribosylaminoimidazole carboxylase, EC 4.1.1.21
   5-amino-1-(5-phospho-D-ribosyl)imidazole + ATP + Bicarbonate => 5-amino-1-(5-phospho-D-ribosyl)imidazole-4-carboxylate + ADP + H+ + phosphate  (cytosol)
   Genes: CSGHG_RS09550 and unknown gene
   MetaNetX MNXR79878

11. phosphoribosylaminoimidazolesuccinocarboxamide synthase, EC 6.3.2.6
   5-amino-1-(5-phospho-D-ribosyl)imidazole-4-carboxylate + L-aspartate + ATP => (S)-2-[5-Amino-1-(5-phospho-D-ribosyl)imidazole-4-carboxamido]succinate + ADP + H+ + phosphate  (cytosol)
   Genes: CSGHG_RS09545
   MetaNetX MNXR103158